Organism: Thermotomaculum hydrothermale. Proteins placed by automatic annotation (unreviewed entries).

Sub-pathway: sulfite from sulfate
Step 2 of 3: adenylyl-sulfate kinase (EC 2.7.1.25). Genes: cysC (TTHT_1955, A0A7R6SZ23)
  adenosine 5'-phosphosulfate + ATP = 3'-phosphoadenylyl sulfate + ADP + H(+) [RHEA:24152]

Pathway: hydrogen sulfide biosynthesis (sulfur metabolism) in Thermotomaculum hydrothermale.
